Pathway: Pentose and glucuronate interconversions - Turicibacter sanguinis
KEGG pathway tsg00040
Organism: Turicibacter sanguinis (Prokaryotes > Bacteria > other Bacillota > Turicibacter)
Projected from a reference pathway through KEGG orthologs, so not all of it need apply to this organism.
Class: Metabolism > Carbohydrate metabolism

Galacturonate degradation, bacteria, galacturonate => pyruvate + glyceraldehyde-3P (module M00631, complete in this genome)
1. D-Galacturonate <=> D-Tagaturonate (R01983, EC 5.3.1.12). Catalysed by glucuronate isomerase: uxaC (HLK68_12815).
2. D-Tagaturonate => D-Altronate. D-Altronate + NAD+ <=> D-Tagaturonate + NADH + H+ (R02555, EC 1.1.1.58). Catalysed by tagaturonate reductase: HLK68_12810.
3. D-Altronate => 2-Dehydro-3-deoxy-D-gluconate. D-Altronate <=> 2-Dehydro-3-deoxy-D-gluconate + H2O (R01540, EC 4.2.1.7). Catalysed by altronate hydrolase: HLK68_12805.
4. 2-Dehydro-3-deoxy-D-gluconate <=> 2-Dehydro-3-deoxy-6-phospho-D-gluconate. ATP + 2-Dehydro-3-deoxy-D-gluconate <=> ADP + 2-Dehydro-3-deoxy-6-phospho-D-gluconate (R01541, EC 2.7.1.45). Catalysed by 2-dehydro-3-deoxygluconokinase: HLK68_12780.
5. 2-Dehydro-3-deoxy-6-phospho-D-gluconate <=> Pyruvate + D-Glyceraldehyde 3-phosphate. 2-Dehydro-3-deoxy-6-phospho-D-gluconate <=> D-Glyceraldehyde 3-phosphate + Pyruvate (R05605, EC 4.1.2.14). Catalysed by 2-dehydro-3-deoxyphosphogluconate aldolase / (4S)-4-hydroxy-2-oxoglutarate aldolase: HLK68_12785.

Further reactions
* Pectin => Pectate. Pectin + n H2O <=> n Methanol + Pectate (R02362, EC 3.1.1.11). Catalysed by pectinesterase: HLK68_00765.
* D-Glucose 1-phosphate => UDP-glucose. UTP + D-Glucose 1-phosphate <=> Diphosphate + UDP-glucose (R00289, EC 2.7.7.9). Catalysed by UTP--glucose-1-phosphate uridylyltransferase: galU (HLK68_01730), galU (HLK68_01900), galU (HLK68_03905).
* D-Glucuronate <=> D-Fructuronate (R01482, EC 5.3.1.12). Catalysed by glucuronate isomerase: uxaC.
* Pectate => 4-(4-Deoxy-alpha-D-gluc-4-enuronosyl)-D-galacturonate. Pectate <=> 4-(4-Deoxy-alpha-D-gluc-4-enuronosyl)-D-galacturonate + Pectate (R02361, EC 4.2.2.2, 4.2.2.9). Catalysed by pectate lyase: HLK68_04945; pectate disaccharide-lyase: HLK68_02840.
* 5-Dehydro-4-deoxy-D-glucuronate <=> (4S)-4,6-Dihydroxy-2,5-dioxohexanoate (R04383, EC 5.3.1.17). Catalysed by 4-deoxy-L-threo-5-hexosulose-uronate ketol-isomerase: kduI (HLK68_12790).
* 2-Dehydro-3-deoxy-D-gluconate <=> (4S)-4,6-Dihydroxy-2,5-dioxohexanoate. 2-Dehydro-3-deoxy-D-gluconate + NAD+ <=> (4S)-4,6-Dihydroxy-2,5-dioxohexanoate + NADH + H+ (R01542, EC 1.1.1.127). Catalysed by 2-dehydro-3-deoxy-D-gluconate 5-dehydrogenase: kduD (HLK68_12775).
* D-Ribulose 5-phosphate <=> D-Xylulose 5-phosphate (R01529, EC 5.1.3.1). Catalysed by ribulose-phosphate 3-epimerase: HLK68_14265.

Modules complete in this genome
* Galacturonate degradation, bacteria, galacturonate => pyruvate + glyceraldehyde-3P (M00631)
